Galactose metabolism in Halalkalibacter akibai JCM 9157

Class: Carbohydrate metabolism. Proteins placed by automatic annotation (unreviewed entries).

Member: galactokinase (EC 2.7.1.6). Genes: galK (JCM9157_2351, W4QTK0)
  alpha-D-galactose + ATP = alpha-D-galactose 1-phosphate + ADP + H(+) [RHEA:13553]
Member: UDP-glucose--hexose-1-phosphate uridylyltransferase (EC 2.7.7.12). Genes: galT (JCM9157_2353, W4QV89)
  alpha-D-galactose 1-phosphate + UDP-alpha-D-glucose = alpha-D-glucose 1-phosphate + UDP-alpha-D-galactose [RHEA:13989]
Member: UDP-glucose 4-epimerase (EC 5.1.3.2). Genes: JCM9157_239 (W4QMC2), JCM9157_2352 (W4QUF9)
  UDP-alpha-D-glucose = UDP-alpha-D-galactose [RHEA:22168]
